KBase model GCF_000350305.1: Pyrimidine metabolism
Organism: Thermoplasmatales archaeon BRNA1
22 reactions and 14 genes.
The model file names no subsystems; reactions are grouped by the subsystem or pathway that their identifiers have in BiGG, VMH, KEGG or MetaCyc, so a group may be only a fragment of its pathway.

reaction | equation | compartment | EC | gene rule | PMID
rxn01673_c0: ATP:dCDP phosphotransferase | ATP + dCDP ⇌ ADP + dCTP | cytosol | 2.7.4.6 | TALC_RS00540 | -
rxn01672_c0: dCTP aminohydrolase | H2O + H+ + dCTP → NH3 + dUTP | cytosol | 3.5.4.13 | TALC_RS05390 | -
rxn01678_c0: ATP:dUDP phosphotransferase | ATP + dUDP ⇌ ADP + dUTP | cytosol | 2.7.4.6 | TALC_RS00540 | -
rxn01217_c0: dCMP aminohydrolase | H2O + H+ + dCMP → NH3 + dUMP | cytosol | 3.5.4.12 | TALC_RS00015 | -
rxn04464_c0: 5,10-methylenetetrahydrofolate,NADPH:dUMP C-methyltransferase | 5-10-Methylenetetrahydrofolate + dUMP + FADH2 → FAD + H+ + Tetrahydrofolate + dTMP | cytosol | 2.1.1.148 | - | -
rxn01513_c0: ATP:dTMP phosphotransferase | ATP + H+ + dTMP ⇌ ADP + dTDP | cytosol | 2.7.4.12, 2.7.4.13, 2.7.4.9 | TALC_RS00675 | -
rxn01512_c0: ATP:dTDP phosphotransferase | ATP + dTDP ⇌ ADP + TTP | cytosol | 2.7.4.6 | TALC_RS00540 | -
rxn01362_c0: Orotidine-5'-phosphate:diphosphate phospho-alpha-D-ribosyl-transferase | PRPP + Orotate → PPi + H+ + Orotidylic acid | cytosol | 2.4.2.10 | TALC_RS01085 | -
rxn00710_c0: orotidine-5'-phosphate carboxy-lyase (UMP-forming) | H+ + Orotidylic acid → CO2 + UMP | cytosol | 4.1.1.23 | TALC_RS07300 | -
rxn00212_c0: UDP-glucose glucophosphohydrolase | 2 H+ + Glucose-1-phosphate + UMP → H2O + UDP-glucose | cytosol | 3.6.1.45, 3.6.1.8, 3.6.1.9 | - | -
rxn01465_c0: (S)-Dihydroorotate amidohydrolase | H2O + S-Dihydroorotate ⇌ H+ + N-Carbamoyl-L-aspartate | cytosol | 3.5.2.3 | TALC_RS06100 | -
rxn01146_c0: thymidine:phosphate deoxy-alpha-D-ribosyltransferase | Phosphate + Thymidine ⇌ Thymine + deoxyribose-1-phosphate | cytosol | 2.4.2.2, 2.4.2.4 | TALC_RS00960 | -
rxn00776_c0: uracil hydro-lyase (adding D-ribose 5-phosphate;pseudouridine-5'-phosphate-forming) | Uracil + ribose-5-phosphate → H2O + Pseudouridine 5'-phosphate | cytosol | 3.2.-.-, 4.2.1.70 | TALC_RS07280 | -
rxn00414_c0: hydrogen-carbonate:L-glutamine amido-ligase (ADP-forming, carbamate-phosphorylating) | H2O + 2 ATP + L-Glutamine + H2CO3 → 2 ADP + Phosphate + L-Glutamate + 2 H+ + Carbamoylphosphate | cytosol | 6.3.5.5 | TALC_RS02660 | -
rxn01018_c0: Carbamoyl-phosphate:L-aspartate carbamoyltransferase | L-Aspartate + Carbamoylphosphate → Phosphate + H+ + N-Carbamoyl-L-aspartate | cytosol | 2.1.3.2 | TALC_RS05540 or TALC_RS05545 | -
rxn00409_c0: ATP:CDP phosphotransferase | ATP + CDP ⇌ ADP + CTP | cytosol | 2.7.4.6 | TALC_RS00540 | -
rxn00407_c0: CTP aminohydrolase | H2O + CTP + H+ ⇌ NH3 + UTP | cytosol | 3.5.4.13 | TALC_RS05390 | -
rxn00117_c0: ATP:UDP phosphotransferase | ATP + UDP ⇌ ADP + UTP | cytosol | 2.7.4.6 | TALC_RS00540 | -
rxn05235_c0: 2'-Deoxyuridine 5'-triphosphate:oxydized-thioredoxin 2'-oxidoreductase | CTP + trdrd → H2O + dCTP + trdox | cytosol | 1.17.4.2 | - | -
rxn05289_c0: NADPH:oxidized-thioredoxin oxidoreductase | NADPH + H+ + trdox ⇌ NADP + trdrd | cytosol | 1.6.4.5, 1.8.1.9 | TALC_RS07365 and TALC_RS05095 | -
rxn01517_c0: ATP:dUMP phosphotransferase | ADP + dUDP → ATP + H+ + dUMP | cytosol | 2.7.4.4, 2.7.4.9 | - | -
rxn00367_c0: CTP diphosphohydrolase (diphosphate-forming) | PPi + CMP + 2 H+ → H2O + CTP | cytosol | 3.6.1.-, 3.6.1.65, 3.6.1.8 | - | -

Genes: TALC_RS00540, TALC_RS07300, TALC_RS00015, TALC_RS01085, TALC_RS06100, TALC_RS00960, TALC_RS07280, TALC_RS05540, TALC_RS05545, TALC_RS05390, TALC_RS02660, TALC_RS00675, TALC_RS07365, TALC_RS05095